Protein ubiquitination in Xiphorhynchus elegans

Class: Protein modification. Proteins placed by automatic annotation (unreviewed entries).

Member: small monomeric GTPase (EC 3.6.5.2). Genes: Rab40c (XIPELE_R08852, A0A7L3PB28)
  GTP + H2O = GDP + phosphate + H(+) [RHEA:19669]
Other members. Genes: Ifi35 (XIPELE_R15018, A0A7L3NT71), Klhl17 (XIPELE_R03107, A0A7L3NV24), Traf6 (XIPELE_R00927, A0A7L3NV33), Fbxo32 (XIPELE_R00212, A0A7L3NV80), Ubr1 (XIPELE_R12720, A0A7L3NVA3), Uhrf2 (XIPELE_R13335, A0A7L3NVM8), Klhl36 (XIPELE_R01716, A0A7L3NVP2), Ubr3 (XIPELE_R11677, A0A7L3NW63), Dcaf13 (XIPELE_R07913, A0A7L3NWE8), Chfr (XIPELE_R11517, A0A7L3NWI6), Cul4b (XIPELE_R11176, A0A7L3NYV3), Dtx3l_0 (XIPELE_R02791, A0A7L3NYW1), Klhl22 (XIPELE_R02991, A0A7L3NZ17), Sh3rf1 (XIPELE_R04999, A0A7L3NZ19), Asb4 (XIPELE_R06384, A0A7L3NZD5), Rnf185 (XIPELE_R08478, A0A7L3NZL0), Rnf146 (XIPELE_R09373, A0A7L3P006), Spsb1 (XIPELE_R08573, A0A7L3P018), Rnf20 (XIPELE_R13183, A0A7L3P0L7), Socs3 (XIPELE_R00113, A0A7L3P1M9), Anapc16 (XIPELE_R03837, A0A7L3P1N9), Dtx3l_1 (XIPELE_R08736, A0A7L3P2J5), Hectd1_0 (XIPELE_R07684, A0A7L3P2U1), Asb2 (XIPELE_R05377, A0A7L3P370), Uhrf1 (XIPELE_R05716, A0A7L3P3Y0), Ltn1_0 (XIPELE_R13013, A0A7L3P4H6), Ltn1_1 (XIPELE_R13014, A0A7L3P4H8), Spsb4 (XIPELE_R11663, A0A7L3P4J9), Socs5 (XIPELE_R03802, A0A7L3P4T0), Fbxo31 (XIPELE_R00829, A0A7L3P5Q1), Socs1_0 (XIPELE_R05779, A0A7L3P6W1), Nedd4l (XIPELE_R09262, A0A7L3P7B0), Klhl15 (XIPELE_R02657, A0A7L3P9C1), Nedd4 (XIPELE_R13302, A0A7L3P9E0), Mib2 (XIPELE_R06037, A0A7L3PAA1), Ubac1 (XIPELE_R06470, A0A7L3PAS1), Klhl25 (XIPELE_R11834, A0A7L3PAV8), Asb9 (XIPELE_R03748, A0A7L3PB20), Fbxo45 (XIPELE_R09161, A0A7L3PBJ2), Cul5 (XIPELE_R04919, A0A7L3PCH3), Smurf1 (XIPELE_R05138, A0A7L3PCK6), Asb5 (XIPELE_R10282, A0A7L3PD35), Rnf182_0 (XIPELE_R13341, A0A7L3PD95), Spop (XIPELE_R10529, A0A7L3PDG6), Cul4a (XIPELE_R06111, A0A7L3PDI5), Asb10 (XIPELE_R03616, A0A7L3PDM5), Cul2 (XIPELE_R10865, A0A7L3PDV5), Fbxo25 (XIPELE_R06911, A0A7L3PE76), Neurl2 (XIPELE_R13029, A0A7L3PFB5), Trip12 (XIPELE_R05478, A0A7L3PFP0), Siah3 (XIPELE_R08452, A0A7L3PG28), Fbxo5 (XIPELE_R00922, A0A7L3PGF5), Socs6 (XIPELE_R09546, A0A7L3PGJ5), Tiparp (XIPELE_R00566, A0A7L3PGK8), Ube4b (XIPELE_R00402, A0A7L3PGP4), Mib1 (XIPELE_R09350, A0A7L3PH97), Rad18 (XIPELE_R09276, A0A7L3PHI7), Asb6 (XIPELE_R03955, A0A7L3PIB0), Cul1 (XIPELE_R08282, A0A7L3PIJ0), Dtx2 (XIPELE_R07590, A0A7L3PIN3), Rnf138 (XIPELE_R09347, A0A7L3PJK4), Klhl21 (XIPELE_R12101, A0A7L3PJZ3), Anapc2 (XIPELE_R06827, A0A7L3PK81), Asb14 (XIPELE_R12671, A0A7L3PKA6), Cbl (XIPELE_R06692, A0A7L3PKG3), Fbxo43 (XIPELE_R09342, A0A7L3PKP9), Cbll1 (XIPELE_R08560, A0A7L3PMH2), Rnf152 (XIPELE_R05595, A0A7L3PMY3), Kctd21 (XIPELE_R01266, A0A7L3PN19), Sh3rf3 (XIPELE_R01011, A0A7L3PP87), Klhl3 (XIPELE_R06936, A0A7L3PPH4), Rnf43 (XIPELE_R13642, A0A7L3PPK1), Asb3 (XIPELE_R03665, A0A7L3PQU3), Rnf114 (XIPELE_R04996, A0A7L3PR72), Rnf166 (XIPELE_R06846, A0A7L3PTA7), Uba6 (XIPELE_R12500, A0A7L3PTD0), Rnf2 (XIPELE_R05262, A0A7L3PUA3), Uba1 (XIPELE_R14068, A0A7L3PUF7), Spsb3 (XIPELE_R02290, A0A7L3PVC0), Asb7 (XIPELE_R13828, A0A7L3PVH0), Socs7 (XIPELE_R06960, A0A7L3PVN8), Rnf182_1 (XIPELE_R08081, A0A7L3PWX2), Znrf3 (XIPELE_R02340, A0A7L3PYH2), Asb12 (XIPELE_R04062, A0A7L3PYK1), Siah1 (XIPELE_R01069, A0A7L3PZE6), Hectd1_1 (XIPELE_R03993, A0A7L3PZF4), Mkrn1 (XIPELE_R09455, A0A7L3Q1A5), Cish (XIPELE_R03778, A0A7L3Q1Z5)
